7,8-dihydroneopterin triphosphate biosynthesis in Pararhizobium antarcticum

Class: Cofactor biosynthesis. Proteins placed by automatic annotation (unreviewed entries).

Sub-pathway: 7,8-dihydroneopterin triphosphate from GTP
Step 1 of 1: GTP cyclohydrolase I (EC 3.5.4.16). Genes: folE (AX760_24725, A0A657LL53)
  GTP + H2O = 7,8-dihydroneopterin 3'-triphosphate + formate + H(+) [RHEA:17473]
